Organism: Actinidia chinensis
Source: MapMan bin assignment (PLAZA 5.0)

Genes assigned to this bin (2):
- Actinidia17296
- Actinidia25725

MapMan bin: Protein biosynthesis > translation initiation > Pre-Initiation Complex (PIC) module > eIF3 mRNA-to-PIC binding complex > component eIF3c
Identifier: 17.4.1.3.3
Parent bin: Protein biosynthesis > translation initiation > Pre-Initiation Complex (PIC) module > eIF3 mRNA-to-PIC binding complex
